Organism: Bacteroides pyogenes. Proteins placed by automatic annotation (unreviewed entries).

Sub-pathway: L-glutamate 5-semialdehyde from L-glutamate
Step 1 of 2: glutamate 5-kinase (EC 2.7.2.11). Genes: proB (FNJ60_11240, A0A5D3ELF6)
  L-glutamate + ATP = L-glutamyl 5-phosphate + ADP [RHEA:14877]
Step 2 of 2: glutamate-5-semialdehyde dehydrogenase (EC 1.2.1.41). Genes: proA (FNJ60_11235, A0A5D3F9X7)
  L-glutamate 5-semialdehyde + phosphate + NADP(+) = L-glutamyl 5-phosphate + NADPH + H(+) [RHEA:19541]

Sub-pathway: L-proline from L-glutamate 5-semialdehyde
Step 1 of 1: pyrroline-5-carboxylate reductase (EC 1.5.1.2). Genes: proC (FNJ60_11575, A0A5D3E8S8)
  L-proline + NADP(+) = (S)-1-pyrroline-5-carboxylate + NADPH + 2 H(+) [RHEA:14109]
  L-proline + NAD(+) = (S)-1-pyrroline-5-carboxylate + NADH + 2 H(+) [RHEA:14105]

Pathway: L-proline biosynthesis (amino-acid biosynthesis) in Bacteroides pyogenes.
